Organism: Pseudonocardia alni. Proteins placed by automatic annotation (unreviewed entries).

Sub-pathway: NH(3) and pyruvate from L-alanine
Step 1 of 1: alanine dehydrogenase (EC 1.4.1.1). Genes: HDA37_004032 (A0A852W400)
  L-alanine + NAD(+) + H2O = pyruvate + NH4(+) + NADH + H(+) [RHEA:18405]

Pathway: L-alanine degradation via dehydrogenase pathway (amino-acid degradation) in Pseudonocardia alni.
